superoxide radicals degradation in Roseitalea porphyridii
Subsystem of Roseitalea-porphyridii (paromita98/RECONSTRUCTION-OF-GENOME-SCALE-METABOLIC-MODEL), a genome-scale metabolic model of Roseitalea porphyridii. It holds 4 reactions and 1 gene.

1. hydrogen-peroxide:hydrogen-peroxide oxidoreductase (rxn00006_c0), EC 1.11.1.6, 1.11.1.21
   2 H2O2 => 2 H2O + O2  (cytosol)
   Genes: NZ_CP036532_1_1251777_1249612

2. methanol:hydrogen-peroxide oxidoreductase (rxn00427_c0), EC 1.11.1.6, 1.11.1.21
   H2O2 + Methanol => 2 H2O + Formaldehyde  (cytosol)
   Genes: NZ_CP036532_1_1251777_1249612

3. Hydorogen-peroxide:hydrogen-peroxide oxidoreductase (rxn11962_c0), EC 1.11.1.6, 1.11.1.21
   4 O2 + 2 3-Hydroxyanthranilate => 2 H+ + 2 H2O2 + 2 O2- + Cinnavalininate  (cytosol)
   Genes: NZ_CP036532_1_1251777_1249612

4. Superoxide:superoxide oxidoreductase (rxn00206_c0), EC 1.15.1.1
   2 H+ + 2 O2- => H2O2 + O2  (cytosol)